# Vesicle trafficking > post-Golgi trafficking > vesicle tethering > RAB5-RAB7-dependent pathway > MON1-CCZ1 RAB7 nucleotide exchange factor complex > component CCZ1

Organism: Medicago truncatula
Source: MapMan bin assignment (PLAZA 5.0)

Genes assigned to this bin (1):
- Medtr8g105900

Identifier: 22.3.4.5.5.2
Parent bin: Vesicle trafficking > post-Golgi trafficking > vesicle tethering > RAB5-RAB7-dependent pathway > MON1-CCZ1 RAB7 nucleotide exchange factor complex
